Organism: Aeriscardovia aeriphila. Proteins placed by automatic annotation (unreviewed entries).

Member: glucosamine-1-phosphate N-acetyltransferase (EC 2.3.1.157); UDP-N-acetylglucosamine diphosphorylase (EC 2.7.7.23). Genes: glmU (AEAE_0326, A0A261F9S6)
  alpha-D-glucosamine 1-phosphate + acetyl-CoA = N-acetyl-alpha-D-glucosamine 1-phosphate + CoA + H(+) [RHEA:13725]
  N-acetyl-alpha-D-glucosamine 1-phosphate + UTP + H(+) = UDP-N-acetyl-alpha-D-glucosamine + diphosphate [RHEA:13509]

Pathway: LPS lipid A biosynthesis (bacterial outer membrane biogenesis) in Aeriscardovia aeriphila.
